Organism: Nocardioides silvaticus. Proteins placed by automatic annotation (unreviewed entries).

Other members. Genes: DJ010_17935 (A0A316TDW2)

Pathway: methylamine degradation (one-carbon metabolism) in Nocardioides silvaticus.
